L-lysine degradation via saccharopine pathway in Bradyrhizobium cajani

Class: Amino-acid degradation. Proteins placed by automatic annotation (unreviewed entries).

Sub-pathway: glutaryl-CoA from L-lysine
Step 6 of 6: dihydrolipoyllysine-residue succinyltransferase (EC 2.3.1.61). Genes: odhB (GPL20_17375, A0A844T962)
  N(6)-[(R)-dihydrolipoyl]-L-lysyl-[protein] + succinyl-CoA = N(6)-[(R)-S(8)-succinyldihydrolipoyl]-L-lysyl-[protein] + CoA [RHEA:15213]
